# Cellular respiration > oxidative phosphorylation > cytochrome c reductase complex > component cytochrome c1

Organism: Oryza brachyantha
Source: MapMan bin assignment (PLAZA 5.0)

Genes assigned to this bin (2):
- LOC102704803 (cytochrome c1-2, heme protein, mitochondrial-like)
- OB01G52200

Identifier: 2.4.3.2
Parent bin: Cellular respiration > oxidative phosphorylation > cytochrome c reductase complex
